Vesicle trafficking > post-Golgi trafficking > vesicle tethering > RAB-GTPase membrane association > RAB-GTPase geranylgeranyltransferase (RGT) complex > subunit alpha
Tripterygium wilfordii, MapMan bin assignment (PLAZA 5.0)

Identifier: 22.3.4.4.1.1
Parent bin: Vesicle trafficking > post-Golgi trafficking > vesicle tethering > RAB-GTPase membrane association > RAB-GTPase geranylgeranyltransferase (RGT) complex

Genes assigned to this bin (1):
- TWI38G0994
